Pathway: ABC transporters - Tolypothrix tenuis
KEGG pathway ttq02010
Organism: Tolypothrix tenuis (Prokaryotes > Bacteria > Cyanobacteriota > Tolypothrix)
Derived from the reference map by orthology, which does not show that the pathway is active here.
Class: Environmental Information Processing > Membrane transport

Interactions and regulation (reference wiring, genes placed by orthology)
* Sulfate/Thiosulfate is linked to the complex of NIES37_63330 [cysA] + NIES37_19960 [cysW] + NIES37_19970 [cysU] (relation type not given).
* Tungstate is linked to the complex of NIES37_39240 [tupC] + NIES37_39250 [tupB] + NIES37_39260 [tupA] (relation type not given).
* Nitrate/Nitrite/Cyanate is linked to the complex of NIES37_02300 [nrtB]/NIES37_36710 [nrtB] + nrtA/NIES37_36700 [nrtA] (relation type not given).

Genes
* NIES37_19980: thiosulfate-binding protein [K23163]
* NIES37_19990: thiosulfate-binding protein [K23163]
* NIES37_37420: sulfate ABC transporter periplasmic sulfate-binding protein [K23163]
* NIES37_19970: sulfate ABC transporter permease protein CysT [K02046]
* NIES37_19960: sulfate ABC transporter, inner membrane subunit CysW [K02047]
* NIES37_63330: sulfate ABC transporter ATPase subunit [K02045; EC 7.3.2.3]
* NIES37_39260: tungstate ABC transporter permease [K05772]
* NIES37_39250: binding-protein-dependent transport systems inner membrane component [K05773]
* NIES37_39240: ABC transporter-like protein [K06857; EC 7.3.2.6]
* nrtA (NIES37_02310): (GenBank) nitrate transport nitrate-binding protein NrtA [K15576]
* NIES37_36700: twin-arginine translocation pathway signal [K15576]
* NIES37_02300: nitrate transport permease [K15577]
* NIES37_36710: nitrate transport permease [K15577]
* NIES37_02290: nitrate transport ATP-binding subunits
